Clusters of the STRING functional association network
Organism: Arachis hypogaea

Mixed, incl. Aldehyde dehydrogenase (NAD+) activity, and SWIRM domain: A0A444WPG8, Ahy_B10g103403, Ahy_B09g100204, Ahy_B08g090142, Ahy_B08g090136, Ahy_B08g091764, Ahy_B08g094242, Ahy_B05g074893, Ahy_B05g075006, Ahy_B05g074852, Ahy_B05g075317, Ahy_B05g076196, Ahy_B05g076408, Ahy_B04g071259, Ahy_B04g073051, Ahy_B03g062195, Ahy_B03g062228, Ahy_B03g062391, Ahy_B03g068300, Ahy_B02g059215, Ahy_B02g059818, Ahy_B02g060042, Ahy_B01g054058, Ahy_B01g055013, Ahy_A10g048526, Ahy_A10g049260, Ahy_A09g041793, Ahy_A09g042445, Ahy_A08g039114, Ahy_A08g040484, Ahy_A07g035225, Ahy_A06g026263, Ahy_A06g026265, Ahy_A05g022354, Ahy_A05g023058, Ahy_A05g023119, Ahy_A05g023579, Ahy_A05g024093, Ahy_A05g024771, Ahy_A03g010573, Ahy_A03g012990, Ahy_A03g013829, Ahy_A03g016696, Ahy_A02g009535, Ahy_A01g001883, Ahy_A01g002584
Mixed, incl. Limonene and pinene degradation, and SWIRM domain: A0A444WPG8, Ahy_B10g103403, Ahy_B08g090142, Ahy_B08g090136, Ahy_B08g094242, Ahy_B05g074893, Ahy_B05g075006, Ahy_B05g074852, Ahy_B05g075317, Ahy_B05g076196, Ahy_B05g076408, Ahy_B04g071259, Ahy_B04g073051, Ahy_B03g062228, Ahy_B03g062391, Ahy_B03g068300, Ahy_B02g059818, Ahy_B02g060042, Ahy_A10g048526, Ahy_A10g049260, Ahy_A09g041793, Ahy_A08g039114, Ahy_A08g040484, Ahy_A06g026263, Ahy_A05g022354, Ahy_A05g023058, Ahy_A05g023579, Ahy_A03g010573, Ahy_A03g012990, Ahy_A03g013829, Ahy_A03g016696, Ahy_A02g009535, Ahy_A01g001883
Mixed, incl. Limonene and pinene degradation, and SWIRM domain: A0A444WPG8, Ahy_B10g103403, Ahy_B08g090136, Ahy_B08g094242, Ahy_B05g075006, Ahy_B05g074852, Ahy_B05g075317, Ahy_B05g076196, Ahy_B05g076408, Ahy_B04g073051, Ahy_B03g062228, Ahy_B03g062391, Ahy_B03g068300, Ahy_B02g059818, Ahy_B02g060042, Ahy_A10g049260, Ahy_A09g041793, Ahy_A08g039114, Ahy_A06g026263, Ahy_A05g022354, Ahy_A05g023058, Ahy_A05g023579, Ahy_A03g010573, Ahy_A03g012990, Ahy_A03g013829, Ahy_A03g016696, Ahy_A02g009535
Mixed, incl. Limonene and pinene degradation, and SWIRM domain: Ahy_B10g103403, Ahy_B08g094242, Ahy_B05g076196, Ahy_B05g076408, Ahy_B04g073051, Ahy_B03g062391, Ahy_B03g068300, Ahy_B02g059818, Ahy_B02g060042, Ahy_A10g049260, Ahy_A09g041793, Ahy_A08g039114, Ahy_A06g026263, Ahy_A05g022354, Ahy_A05g023058, Ahy_A05g023579, Ahy_A03g010573, Ahy_A03g012990
Mixed, incl. Limonene and pinene degradation, and TPR repeat: Ahy_B10g103403, Ahy_B05g076196, Ahy_B05g076408, Ahy_B04g073051, Ahy_B02g059818, Ahy_B02g060042, Ahy_A10g049260, Ahy_A09g041793, Ahy_A08g039114, Ahy_A05g023058, Ahy_A05g023579, Ahy_A03g012990
Quinone oxidoreductase/zeta-crystallin, conserved site, and Limonene and pinene degradation: Ahy_B10g103403, Ahy_B05g076408, Ahy_B04g073051, Ahy_B02g059818, Ahy_A10g049260, Ahy_A09g041793
Mixed, incl. Aldehyde dehydrogenase NAD(P)-dependent, and SWIRM domain: A0A444WPG8, Ahy_B05g075006, Ahy_B05g074852, Ahy_B05g075317, Ahy_A03g013829, Ahy_A02g009535
Glucose-methanol-choline oxidoreductase, and Choline metabolic process: Ahy_B09g100204, Ahy_B01g054058, Ahy_B01g055013, Ahy_A09g042445, Ahy_A07g035225, Ahy_A05g024093, Ahy_A01g002584
Aldehyde dehydrogenase, glutamic acid active site, and Quercetin 7-O-glucosyltransferase activity: Ahy_B09g099971, Ahy_B03g065974, Ahy_B03g066992, Ahy_B03g067628, Ahy_A09g042182, Ahy_A05g023123
Mixed, incl. Peptide receptor activity, and Receptor serine/threonine kinase binding: Ahy_B10g105087, Ahy_B08g092148, Ahy_A03g010292, Ahy_B03g063299, Ahy_B02g060632, Ahy_B01g052010, Ahy_A10g050302, Ahy_A07g032154, Ahy_A02g006322, Ahy_A02g009929, Ahy_A01g004545
Epoxide hydrolase-like, and RidA family: Ahy_B10g101248, Ahy_B10g101930, Ahy_B09g094671, Ahy_B09g094918, Ahy_B09g099787, Ahy_A08g040935, Ahy_B07g088669, Ahy_B06g081001, Ahy_B06g085310, Ahy_B06g085569, Ahy_B04g069196, Ahy_B01g052499, Ahy_A10g050303, Ahy_A10g050818, Ahy_A09g046471, Ahy_A06g027052, Ahy_A06g027358, Ahy_A06g027363, Ahy_A06g027362, Ahy_A06g030178, Ahy_A05g024217, Ahy_A04g019738, Ahy_A03g010613, Ahy_A07g031297
Epoxide hydrolase-like, and RidA family: Ahy_B10g101248, Ahy_B10g101930, Ahy_B09g094671, Ahy_B09g094918, Ahy_B07g088669, Ahy_B06g081001, Ahy_B06g085569, Ahy_B01g052499, Ahy_A10g050303, Ahy_A10g050818, Ahy_A09g046471, Ahy_A06g027358, Ahy_A06g027363, Ahy_A06g027362, Ahy_A06g030178, Ahy_A03g010613, Ahy_A07g031297
Mixed, incl. Peptide receptor activity, and Malectin domain: Ahy_B08g092148, Ahy_A03g010292, Ahy_B01g052010, Ahy_A07g032154, Ahy_A02g006322, Ahy_A01g004545
RidA family, and Epoxide hydrolase-like: Ahy_B10g101930, Ahy_B09g094671, Ahy_B09g094918, Ahy_B07g088669, Ahy_B06g085569, Ahy_B01g052499, Ahy_A10g050303, Ahy_A09g046471, Ahy_A06g027358, Ahy_A06g027362, Ahy_A03g010613, Ahy_A07g031297
Mixed, incl. RidA family, and Isochorismatase-like: Ahy_B09g094671, Ahy_B09g094918, Ahy_B07g088669, Ahy_B01g052499, Ahy_A09g046471, Ahy_A03g010613, Ahy_A07g031297
Degradation of aromatic compounds, and Arachidonate production from DAG: Ahy_B09g099787, Ahy_A08g040935, Ahy_B04g069196, Ahy_A05g024217, Ahy_A04g019738
Mixed, incl. Short-chain dehydrogenase/reductase SDR, and Gfo/Idh/MocA-like oxidoreductase, N-terminal: Ahy_B10g100593, Ahy_B09g094600, Ahy_B09g096579, Ahy_B09g098284, Ahy_B08g090733, Ahy_B08g094105, Ahy_B07g086266, Ahy_B07g087679, Ahy_B06g079864, Ahy_B06g080764, Ahy_B06g081053, Ahy_B06g081069, Ahy_B06g081174, Ahy_B06g081991, Ahy_B06g084537, Ahy_B05g075600, Ahy_B05g076279, Ahy_B05g079277, Ahy_B04g070124, Ahy_B04g070277, Ahy_B04g071952, Ahy_B04g073640, Ahy_B04g073713, Ahy_B03g062947, Ahy_B03g063594, Ahy_B03g063977, Ahy_B03g068346, Ahy_B02g057222, Ahy_B02g058967, Ahy_B02g061445, Ahy_B01g053665, Ahy_B01g055872, Ahy_A09g044638, Ahy_A08g039290, Ahy_A08g040601, Ahy_A08g040978, Ahy_A07g034025, Ahy_A06g025882, Ahy_A06g027410, Ahy_A06g027487, Ahy_A05g021782, Ahy_A05g021779, Ahy_A05g021770, Ahy_A05g022308, Ahy_A05g022695, Ahy_A05g023833, Ahy_A04g018357, Ahy_A04g019347, Ahy_A04g019937, Ahy_A03g012219, Ahy_A03g012479, Ahy_A03g012467, Ahy_A03g016715, Ahy_A03g016714, Ahy_A02g005547, Ahy_A02g005693, Ahy_A02g008456, Ahy_A02g009446, Ahy_A01g002895, Ahy_A01g004796
Mixed, incl. Short-chain dehydrogenase/reductase SDR, and Gfo/Idh/MocA-like oxidoreductase, N-terminal: Ahy_B10g100593, Ahy_B09g094600, Ahy_B09g096579, Ahy_B09g098284, Ahy_B08g090733, Ahy_B08g094105, Ahy_B07g086266, Ahy_B07g087679, Ahy_B06g080764, Ahy_B06g081053, Ahy_B06g081069, Ahy_B06g081174, Ahy_B06g081991, Ahy_B06g084537, Ahy_B05g075600, Ahy_B05g076279, Ahy_B05g079277, Ahy_B04g070124, Ahy_B04g070277, Ahy_B04g071952, Ahy_B04g073640, Ahy_B04g073713, Ahy_B03g063594, Ahy_B03g063977, Ahy_B03g068346, Ahy_B02g057222, Ahy_B02g058967, Ahy_B02g061445, Ahy_B01g053665, Ahy_B01g055872, Ahy_A09g044638, Ahy_A08g039290, Ahy_A08g040601, Ahy_A06g025882, Ahy_A06g027410, Ahy_A06g027487, Ahy_A05g021782, Ahy_A05g021779, Ahy_A05g021770, Ahy_A05g022695, Ahy_A05g023833, Ahy_A04g018357, Ahy_A04g019347, Ahy_A04g019937, Ahy_A03g012219, Ahy_A03g012479, Ahy_A03g012467, Ahy_A03g016715, Ahy_A03g016714, Ahy_A02g005547, Ahy_A02g005693, Ahy_A02g008456, Ahy_A02g009446, Ahy_A01g002895, Ahy_A01g004796
Mixed, incl. Fructose metabolism, and Enoyl-(Acyl carrier protein) reductase: Ahy_B10g100593, Ahy_B09g098284, Ahy_B08g094105, Ahy_B07g087679, Ahy_B06g080764, Ahy_B06g081053, Ahy_B06g081069, Ahy_B06g081174, Ahy_B06g081991, Ahy_B06g084537, Ahy_B05g075600, Ahy_B05g076279, Ahy_B05g079277, Ahy_B04g070124, Ahy_B04g070277, Ahy_B04g073640, Ahy_B03g063977, Ahy_B03g068346, Ahy_B02g057222, Ahy_B02g058967, Ahy_B02g061445, Ahy_B01g053665, Ahy_A08g039290, Ahy_A08g040601, Ahy_A06g025882, Ahy_A06g027410, Ahy_A06g027487, Ahy_A05g021782, Ahy_A05g021770, Ahy_A05g022695, Ahy_A05g023833, Ahy_A04g019347, Ahy_A03g012219, Ahy_A03g012479, Ahy_A03g012467, Ahy_A03g016715, Ahy_A03g016714, Ahy_A02g005547, Ahy_A02g005693, Ahy_A02g009446, Ahy_A01g002895, Ahy_A01g004796
Mixed, incl. Fructose metabolism, and Enoyl-(Acyl carrier protein) reductase: Ahy_B10g100593, Ahy_B09g098284, Ahy_B08g094105, Ahy_B06g080764, Ahy_B06g081053, Ahy_B06g081174, Ahy_B05g075600, Ahy_B05g076279, Ahy_B04g070124, Ahy_B04g073640, Ahy_B03g063977, Ahy_B03g068346, Ahy_B02g057222, Ahy_B02g058967, Ahy_B02g061445, Ahy_A08g039290, Ahy_A08g040601, Ahy_A06g025882, Ahy_A06g027487, Ahy_A05g021770, Ahy_A05g022695, Ahy_A05g023833, Ahy_A04g019347, Ahy_A03g012479, Ahy_A03g012467, Ahy_A03g016715, Ahy_A03g016714, Ahy_A02g005547, Ahy_A02g005693, Ahy_A02g009446, Ahy_A01g002895, Ahy_A01g004796
Mixed, incl. Fructose metabolism, and Tropinone reductase: Ahy_B10g100593, Ahy_B09g098284, Ahy_B08g094105, Ahy_B06g080764, Ahy_B06g081174, Ahy_B05g075600, Ahy_B05g076279, Ahy_B04g070124, Ahy_B04g073640, Ahy_B03g063977, Ahy_B03g068346, Ahy_B02g058967, Ahy_B02g061445, Ahy_A08g039290, Ahy_A08g040601, Ahy_A06g025882, Ahy_A06g027487, Ahy_A05g021770, Ahy_A05g022695, Ahy_A04g019347, Ahy_A03g012479, Ahy_A03g012467, Ahy_A03g016715, Ahy_A03g016714, Ahy_A02g005693, Ahy_A02g009446, Ahy_A01g002895
Mixed, incl. Fructose metabolism, and Tropinone reductase: Ahy_B10g100593, Ahy_B09g098284, Ahy_B08g094105, Ahy_B06g080764, Ahy_B06g081174, Ahy_B05g075600, Ahy_B05g076279, Ahy_B04g070124, Ahy_B04g073640, Ahy_B03g063977, Ahy_B03g068346, Ahy_B02g058967, Ahy_B02g061445, Ahy_A08g039290, Ahy_A06g025882, Ahy_A06g027487, Ahy_A05g021770, Ahy_A05g022695, Ahy_A03g012467, Ahy_A03g016715, Ahy_A02g005693
Mixed, incl. Fructose metabolism, and Ribose/Galactose Isomerase: Ahy_B10g100593, Ahy_B09g098284, Ahy_B08g094105, Ahy_B06g080764, Ahy_B06g081174, Ahy_B05g075600, Ahy_B04g070124, Ahy_B04g073640, Ahy_B03g063977, Ahy_B03g068346, Ahy_B02g058967, Ahy_A08g039290, Ahy_A06g025882, Ahy_A06g027487, Ahy_A05g022695, Ahy_A02g005693
Fructose metabolism, and Ribose/Galactose Isomerase: Ahy_B08g094105, Ahy_B06g080764, Ahy_B06g081174, Ahy_B05g075600, Ahy_B04g070124, Ahy_B04g073640, Ahy_B03g068346, Ahy_B02g058967, Ahy_A06g027487, Ahy_A05g022695
Mixed, incl. DhaK domain, and Ribose/Galactose Isomerase: Ahy_B06g080764, Ahy_B05g075600, Ahy_B04g070124, Ahy_B04g073640, Ahy_A06g027487
Mixed, incl. Regulation of root meristem growth, and Receptor serine/threonine kinase binding: Ahy_B10g105087, Ahy_B03g063299, Ahy_B02g060632, Ahy_A10g050302, Ahy_A02g009929
Mixed, incl. Exo-beta-D-glucosaminidase, Ig-fold domain, and Carbonyl reductase [NADPH] 1-like: Ahy_B06g081053, Ahy_B02g057222, Ahy_A05g023833, Ahy_A02g005547, Ahy_A01g004796
Mixed, incl. Oxidoreductase family, C-terminal alpha/beta domain, and Glycoside hydrolase family 2, catalytic domain: Ahy_B06g081069, Ahy_B06g081991, Ahy_B01g053665, Ahy_A06g027410, Ahy_A05g021782, Ahy_A03g012219
Mixed, incl. Mannosidase Ig/CBM-like domain, and Glycosyl hydrolases family 35: Ahy_B09g094600, Ahy_B09g096579, Ahy_B07g086266, Ahy_B04g071952, Ahy_B04g073713, Ahy_A04g019937
Mixed, incl. 4-alpha-hydroxytetrahydrobiopterin dehydratase activity, and Flowering-promoting factor 1: Ahy_B05g079307, Ahy_B04g071369, Ahy_B03g064265, Ahy_B02g058011, Ahy_A10g047228, Ahy_A06g028313, Ahy_A04g019569, Ahy_A02g004986, Ahy_A02g008160, Ahy_A02g009450, Ahy_A01g000958
Mixed, incl. Pterin 4 alpha carbinolamine dehydratase superfamily, and Tropinone reductase: Ahy_B04g071369, Ahy_B03g064265, Ahy_B02g058011, Ahy_A06g028313, Ahy_A04g019569, Ahy_A02g009450
4-alpha-hydroxytetrahydrobiopterin dehydratase activity, and Flowering-promoting factor 1: Ahy_B05g079307, Ahy_A10g047228, Ahy_A02g004986, Ahy_A02g008160, Ahy_A01g000958
Mixed, incl. Tissue homeostasis, and Regulation of root meristem growth: Ahy_B10g101931, Ahy_B07g087339, Ahy_B03g062793, Ahy_B03g062950, Ahy_B02g060487, Ahy_B01g056793, Ahy_A07g032794, Ahy_A05g024153, Ahy_A03g011124, Ahy_A03g011281, Ahy_A02g007407, Ahy_A01g000134
Mixed, incl. Tissue homeostasis, and Regulation of root meristem growth: Ahy_B10g101931, Ahy_A07g032794, Ahy_A03g011124, Ahy_A03g011281, Ahy_A02g007407, Ahy_A01g000134
Galactosidase activity, and Monosaccharide catabolic process: Ahy_B10g104153, Ahy_B10g105459, Ahy_B09g095193, Ahy_B08g090863, Ahy_B08g094098, Ahy_B08g094380, Ahy_B08g094391, Ahy_B07g087681, Ahy_B05g073765, Ahy_B04g071539, Ahy_B03g064806, Ahy_B03g065704, Ahy_B03g068786, Ahy_B01g054991, Ahy_A10g048738, Ahy_A09g042808, Ahy_A09g046216, Ahy_A08g038958, Ahy_A07g035965, Ahy_A06g027404, Ahy_A05g022821, Ahy_A04g018690, Ahy_A03g011278, Ahy_A03g013256, Ahy_A03g014104, Ahy_A03g016863, Ahy_A01g001101, Ahy_A01g001481, Ahy_A01g001608, Ahy_A01g003308
Galactosidase activity, and Xylose isomerase: Ahy_B10g104153, Ahy_B10g105459, Ahy_B09g095193, Ahy_B08g090863, Ahy_B08g094380, Ahy_B08g094391, Ahy_B07g087681, Ahy_B05g073765, Ahy_B04g071539, Ahy_B03g064806, Ahy_B03g065704, Ahy_B01g054991, Ahy_A10g048738, Ahy_A09g046216, Ahy_A08g038958, Ahy_A07g035965, Ahy_A06g027404, Ahy_A05g022821, Ahy_A04g018690, Ahy_A03g011278, Ahy_A03g013256, Ahy_A03g014104, Ahy_A01g001101, Ahy_A01g001481, Ahy_A01g001608
Galactosidase activity: Ahy_B10g104153, Ahy_B10g105459, Ahy_B09g095193, Ahy_B08g090863, Ahy_B08g094380, Ahy_B08g094391, Ahy_B04g071539, Ahy_A10g048738, Ahy_A09g046216, Ahy_A08g038958, Ahy_A07g035965, Ahy_A05g022821, Ahy_A04g018690, Ahy_A03g013256, Ahy_A03g014104, Ahy_A01g001101, Ahy_A01g001608
Mixed, incl. Glycoside hydrolase family 27/36, conserved site, and Beta-galactosidase 1-like: Ahy_B10g105459, Ahy_B09g095193, Ahy_B08g090863, Ahy_B08g094380, Ahy_B08g094391, Ahy_B04g071539, Ahy_A10g048738, Ahy_A08g038958, Ahy_A07g035965, Ahy_A05g022821, Ahy_A04g018690, Ahy_A01g001101
Mixed, incl. Beta-galactosidase 1-like, and Lactose metabolic process: Ahy_B09g095193, Ahy_B08g090863, Ahy_B04g071539, Ahy_A08g038958, Ahy_A05g022821
Mixed, incl. Prostaglandin E synthase 2, and Carbonyl reductase [NADPH] 1-like: Ahy_B08g090995, Ahy_B03g063102, Ahy_A08g037671, Ahy_A08g038737, Ahy_A07g033233, Ahy_A07g034715, Ahy_A07g036063, Ahy_A03g011428
